Protein homeostasis > ubiquitin-proteasome system > ubiquitin-fold protein conjugation > Cullin-based ubiquitylation complexes > CUL4-DDB1 E3 ubiquitin ligase complexes > substrate adaptor activities
Chenopodium quinoa, MapMan bin assignment (PLAZA 5.0)

Identifier: 19.2.2.8.3.4
Parent bin: Protein homeostasis > ubiquitin-proteasome system > ubiquitin-fold protein conjugation > Cullin-based ubiquitylation complexes > CUL4-DDB1 E3 ubiquitin ligase complexes
Child terms with annotated genes: Protein homeostasis > ubiquitin-proteasome system > ubiquitin-fold protein conjugation > Cullin-based ubiquitylation complexes > CUL4-DDB1 E3 ubiquitin ligase complexes > substrate adaptor activities > substrate adaptor (OZS3) (2); Protein homeostasis > ubiquitin-proteasome system > ubiquitin-fold protein conjugation > Cullin-based ubiquitylation complexes > CUL4-DDB1 E3 ubiquitin ligase complexes > substrate adaptor activities > substrate adaptor (ABD1) (3); Protein homeostasis > ubiquitin-proteasome system > ubiquitin-fold protein conjugation > Cullin-based ubiquitylation complexes > CUL4-DDB1 E3 ubiquitin ligase complexes > substrate adaptor activities > substrate adaptor (ASG2) (2); Protein homeostasis > ubiquitin-proteasome system > ubiquitin-fold protein conjugation > Cullin-based ubiquitylation complexes > CUL4-DDB1 E3 ubiquitin ligase complexes > substrate adaptor activities > COP1-SPA substrate adaptor subcomplex (10)

Protein homeostasis > ubiquitin-proteasome system > ubiquitin-fold protein conjugation > Cullin-based ubiquitylation complexes > CUL4-DDB1 E3 ubiquitin ligase complexes > substrate adaptor activities > substrate adaptor (OZS3) (2):
- LOC110689690 (WD repeat-containing protein 70-like)
- LOC110728032 (WD repeat-containing protein 70-like)

Protein homeostasis > ubiquitin-proteasome system > ubiquitin-fold protein conjugation > Cullin-based ubiquitylation complexes > CUL4-DDB1 E3 ubiquitin ligase complexes > substrate adaptor activities > substrate adaptor (ABD1) (3):
- AUR62010003
- AUR62040508
- LOC110738886 (DDB1- and CUL4-associated factor 8-like)

Protein homeostasis > ubiquitin-proteasome system > ubiquitin-fold protein conjugation > Cullin-based ubiquitylation complexes > CUL4-DDB1 E3 ubiquitin ligase complexes > substrate adaptor activities > substrate adaptor (ASG2) (2):
LOC110709715, LOC110706670

Protein homeostasis > ubiquitin-proteasome system > ubiquitin-fold protein conjugation > Cullin-based ubiquitylation complexes > CUL4-DDB1 E3 ubiquitin ligase complexes > substrate adaptor activities > COP1-SPA substrate adaptor subcomplex (10):
AUR62039206, LOC110731282, AUR62012768, LOC110722653, LOC110737651, LOC110714511, LOC110701954, LOC110725180, AUR62010805, AUR62015122
